Organism: Pyrus bretschneideri
Source: PlantRegMap
Method: promoter scan with the factor's binding motif, no further support

Genes with the motif in their promoter (249):
Pbr000168.1, Pbr000531.1, Pbr000575.1, Pbr001332.1, Pbr002389.1, Pbr002411.1, Pbr002428.1, Pbr002511.1, Pbr002624.1, Pbr002733.1, Pbr002775.1, Pbr002813.1, Pbr002835.1, Pbr002954.1, Pbr003081.1, Pbr003248.1, Pbr003360.2, Pbr003572.1, Pbr003605.1, Pbr003613.1, Pbr003674.1, Pbr003837.1, Pbr003854.1, Pbr003860.1, Pbr004495.1,
Pbr004539.1, Pbr004885.1, Pbr005340.1, Pbr005402.1, Pbr005675.1, Pbr005914.1, Pbr005966.1, Pbr006142.1, Pbr006783.1, Pbr007000.1, Pbr007002.1, Pbr007132.1, Pbr007190.1, Pbr007390.2, Pbr007443.1, Pbr007486.1, Pbr007692.1, Pbr007698.1, Pbr007799.1, Pbr009024.1, Pbr009246.1, Pbr009431.1, Pbr009633.1, Pbr009661.1, Pbr009936.1,
Pbr010169.1, Pbr010639.2, Pbr010713.1, Pbr010904.1, Pbr011088.1, Pbr011133.1, Pbr011328.1, Pbr011372.1, Pbr011451.1, Pbr011551.1, Pbr011790.1, Pbr012013.1, Pbr012027.1, Pbr012103.1, Pbr012202.1, Pbr012567.1, Pbr012790.1, Pbr012863.1, Pbr012891.1, Pbr012931.1, Pbr013072.1, Pbr013297.1, Pbr013346.1, Pbr013394.1, Pbr014061.1,
Pbr014286.1, Pbr014345.1, Pbr014438.1, Pbr014645.1, Pbr014825.1, Pbr014893.1, Pbr014900.1, Pbr014933.1, Pbr015275.1, Pbr015376.1, Pbr015480.2, Pbr015891.1, Pbr015937.1, Pbr016044.1, Pbr016068.1, Pbr016113.1, Pbr016415.1, Pbr016416.2, Pbr016640.1, Pbr017169.1, Pbr017421.1, Pbr017603.1, Pbr017950.1, Pbr018229.1, Pbr018578.1,
Pbr018758.1, Pbr018818.1, Pbr019108.1, Pbr020113.1, Pbr020130.1, Pbr020180.1, Pbr020338.1, Pbr020617.1, Pbr020641.1, Pbr021367.1, Pbr021682.1, Pbr021738.1, Pbr021848.1, Pbr021999.1, Pbr022073.1, Pbr022150.1, Pbr022343.1, Pbr022445.1, Pbr022498.1, Pbr022507.1, Pbr022589.1, Pbr022622.1, Pbr022704.1, Pbr022977.1, Pbr023067.1,
Pbr023179.1, Pbr023350.1, Pbr023620.1, Pbr023798.1, Pbr023923.1, Pbr024321.1, Pbr024393.1, Pbr024451.1, Pbr024554.1, Pbr024700.1, Pbr024859.1, Pbr025020.1, Pbr025263.1, Pbr025310.1, Pbr025401.1, Pbr025550.1, Pbr025603.1, Pbr025819.1, Pbr025953.1, Pbr026033.1, Pbr026112.1, Pbr026271.1, Pbr026562.3, Pbr026709.1, Pbr026914.1,
Pbr026946.1, Pbr027203.1, Pbr027396.1, Pbr027477.1, Pbr027695.1, Pbr027808.1, Pbr028109.1, Pbr028153.1, Pbr028217.1, Pbr028306.2, Pbr028472.1, Pbr028492.1, Pbr028807.1, Pbr028981.1, Pbr029122.1, Pbr029263.1, Pbr029266.1, Pbr029375.2, Pbr029482.1, Pbr029501.1, Pbr029523.1, Pbr029593.1, Pbr029686.2, Pbr029687.1, Pbr029854.1,
Pbr029894.1, Pbr029925.1, Pbr029976.1, Pbr029990.1, Pbr030049.1, Pbr030114.1, Pbr030132.2, Pbr030168.1, Pbr030237.1, Pbr030279.1, Pbr030352.1, Pbr030408.1, Pbr030419.1, Pbr030455.1, Pbr030626.1, Pbr030755.1, Pbr030899.1, Pbr031079.1, Pbr031524.1, Pbr031686.1, Pbr031720.1, Pbr031748.1, Pbr031750.1, Pbr031887.2, Pbr031935.3,
Pbr032133.1, Pbr032266.1, Pbr032595.1, Pbr032608.1, Pbr033612.1, Pbr033681.1, Pbr033721.1, Pbr034222.1, Pbr034668.1, Pbr034994.2, Pbr035080.1, Pbr035238.1, Pbr035493.1, Pbr035646.1, Pbr036059.1, Pbr036252.1, Pbr036497.1, Pbr036525.1, Pbr036898.1, Pbr037085.1, Pbr037197.1, Pbr037528.1, Pbr037585.1, Pbr037725.1, Pbr037824.1,
Pbr038227.1, Pbr038259.2, Pbr038604.1, Pbr038945.1, Pbr039091.1, Pbr039334.1, Pbr039420.1, Pbr039502.1, Pbr039621.1, Pbr039761.1, Pbr039791.1, Pbr040091.1, Pbr040166.1, Pbr040262.1, Pbr040859.1, Pbr041037.1, Pbr041079.1, Pbr041160.1, Pbr041834.1, Pbr042223.1, Pbr042578.2, Pbr042681.1, Pbr042703.1, Pbr042795.1

Regulon: Pbr036964.1 targets
